Lipoic acid metabolism - Mesoterricola sediminis
KEGG pathway msea00785
Organism: Mesoterricola sediminis (Prokaryotes > Bacteria > Acidobacteriota > Mesoterricola)
Genes are placed on KEGG's reference pathway by orthology. The organism may not use every step.
Class: Metabolism > Metabolism of cofactors and vitamins

[Lipoic acid biosynthesis, plants and bacteria, octanoyl-ACP => dihydrolipoyl-E2/H (module M00881, complete in this genome)]
1. Octanoyl-[acp] => [Lipoyl-carrier protein E2]-N6-octanoyl-L-lysine. Octanoyl-[acp] + Lipoyl-carrier protein E2 <=> [Lipoyl-carrier protein E2]-N6-octanoyl-L-lysine + Acyl-carrier protein (R12427, EC 2.3.1.181). Catalysed by lipoyl(octanoyl) transferase: METESE_15340.
2. [Lipoyl-carrier protein E2]-N6-octanoyl-L-lysine => Enzyme N6-(dihydrolipoyl)lysine. [Lipoyl-carrier protein E2]-N6-octanoyl-L-lysine + [Fe-S] cluster scaffold protein carrying a [4Fe-4S]2+ cluster + 2 S-Adenosyl-L-methionine + 2 Reduced [2Fe-2S] ferredoxin + 8 H+ <=> Enzyme N6-(dihydrolipoyl)lysine + [Fe-S] cluster scaffold protein + 2 Hydrogen sulfide + 4 Fe2+ + 2 L-Methionine + 2 5'-Deoxyadenosine + 2 Oxidized [2Fe-2S] ferredoxin (R12423, EC 2.8.1.8). Catalysed by lipoyl synthase: lipA2 (METESE_00360), lipA (METESE_26160).
3. From the substrate of step 1: Octanoyl-[acp] => [Glycine cleavage system H]-N6-octanoyl-L-lysine. Octanoyl-[acp] + Glycine cleavage system H <=> [Glycine cleavage system H]-N6-octanoyl-L-lysine + Acyl-carrier protein (R12428, EC 2.3.1.181). Catalysed by lipoyl(octanoyl) transferase: METESE_15340.
4. [Glycine cleavage system H]-N6-octanoyl-L-lysine => Dihydrolipoylprotein. [Glycine cleavage system H]-N6-octanoyl-L-lysine + [Fe-S] cluster scaffold protein carrying a [4Fe-4S]2+ cluster + 2 S-Adenosyl-L-methionine + 2 Reduced [2Fe-2S] ferredoxin + 8 H+ <=> Dihydrolipoylprotein + [Fe-S] cluster scaffold protein + 2 Hydrogen sulfide + 4 Fe2+ + 2 L-Methionine + 2 5'-Deoxyadenosine + 2 Oxidized [2Fe-2S] ferredoxin (R12424, EC 2.8.1.8). Catalysed by lipoyl synthase: lipA2, lipA.

[Glycine cleavage system (module M00621, complete in this genome)]
1. Glycine + Lipoylprotein <=> [Protein]-S8-aminomethyldihydrolipoyllysine + CO2 (R03425, EC 1.4.4.2). Catalysed by glycine cleavage system P protein (glycine dehydrogenase) subunit 1: gcvPA (METESE_38340); glycine cleavage system P protein (glycine dehydrogenase) subunit 2: gcvPB (METESE_38330).
2. [Protein]-S8-aminomethyldihydrolipoyllysine + Tetrahydrofolate <=> Dihydrolipoylprotein + 5,10-Methylenetetrahydrofolate + Ammonia (R04125, EC 2.1.2.10). Catalysed by glycine cleavage system T protein (aminomethyltransferase): METESE_13340.
3. Dihydrolipoylprotein <=> Lipoylprotein. Dihydrolipoylprotein + NAD+ <=> Lipoylprotein + NADH + H+ (R03815, EC 1.8.1.4). Catalysed by dihydrolipoyl dehydrogenase: METESE_35790.
4. From the substrate of step 2: Glycine + Tetrahydrofolate => Ammonia + 5,10-Methylenetetrahydrofolate. Glycine + Tetrahydrofolate + NAD+ <=> 5,10-Methylenetetrahydrofolate + Ammonia + CO2 + NADH + H+ (R01221, EC 1.4.1.27). Catalysed by glycine cleavage system P protein (glycine dehydrogenase) subunit 1: gcvPA; glycine cleavage system P protein (glycine dehydrogenase) subunit 2: gcvPB; dihydrolipoyl dehydrogenase: METESE_35790; glycine cleavage system T protein (aminomethyltransferase): METESE_13340; glycine cleavage system H protein: gcvH (METESE_13350).

[Pyruvate oxidation, pyruvate => acetyl-CoA (module M00307, complete in this genome)]
1. Pyruvate + Thiamin diphosphate => 2-(alpha-Hydroxyethyl)thiamine diphosphate. Pyruvate + Thiamin diphosphate <=> 2-(alpha-Hydroxyethyl)thiamine diphosphate + CO2 (R00014, EC 1.2.4.1). Catalysed by pyruvate dehydrogenase E1 component subunit beta: METESE_34940.
2. 2-(alpha-Hydroxyethyl)thiamine diphosphate + Enzyme N6-(lipoyl)lysine <=> [Dihydrolipoyllysine-residue acetyltransferase] S-acetyldihydrolipoyllysine + Thiamin diphosphate (R03270, EC 1.2.4.1). Catalysed by pyruvate dehydrogenase E1 component subunit beta: METESE_34940.
3. [Dihydrolipoyllysine-residue acetyltransferase] S-acetyldihydrolipoyllysine => Acetyl-CoA + Enzyme N6-(dihydrolipoyl)lysine. Reaction R02569. No gene is listed for this step.
* Alternative to steps 1-3: Pyruvate => Acetyl-CoA. Pyruvate + CoA + NAD+ <=> Acetyl-CoA + CO2 + NADH + H+ (R00209, EC 1.2.1.104). Catalysed by pyruvate dehydrogenase E1 component subunit beta: METESE_34940; dihydrolipoyl dehydrogenase: METESE_35790. Alternatively: 2 Reduced ferredoxin + Acetyl-CoA + CO2 + 2 H+ <=> 2 Oxidized ferredoxin + Pyruvate + CoA (R01196, EC 1.2.7.1). Catalysed by pyruvate-ferredoxin/flavodoxin oxidoreductase: nifJ (METESE_26490). Alternatively: Pyruvate + CoA + Oxidized flavodoxin <=> Acetyl-CoA + CO2 + Reduced flavodoxin (R10866, EC 1.2.8.1). Catalysed by pyruvate-ferredoxin/flavodoxin oxidoreductase: nifJ.
4. Enzyme N6-(dihydrolipoyl)lysine <=> Enzyme N6-(lipoyl)lysine. Enzyme N6-(dihydrolipoyl)lysine + NAD+ <=> Enzyme N6-(lipoyl)lysine + NADH + H+ (R07618, EC 1.8.1.4). Catalysed by dihydrolipoyl dehydrogenase: METESE_35790.

[Further reactions]
* 2-Oxoglutarate + Thiamin diphosphate => 3-Carboxy-1-hydroxypropyl-ThPP. 2-Oxoglutarate + Thiamin diphosphate <=> 3-Carboxy-1-hydroxypropyl-ThPP + CO2 (R00621, EC 1.2.4.2). Catalysed by 2-oxoglutarate dehydrogenase E1 component: METESE_01250.
* 3-Carboxy-1-hydroxypropyl-ThPP + Enzyme N6-(lipoyl)lysine <=> [Dihydrolipoyllysine-residue succinyltransferase] S-succinyldihydrolipoyllysine + Thiamin diphosphate (R03316, EC 1.2.4.2). Catalysed by 2-oxoglutarate dehydrogenase E1 component: METESE_01250.
* Links Thiamin diphosphate + 3-Methyl-2-oxobutanoic acid and 2-Methyl-1-hydroxypropyl-ThPP. 3-Methyl-2-oxobutanoic acid + Thiamin diphosphate <=> 2-Methyl-1-hydroxypropyl-ThPP + CO2 (R07599, EC 1.2.4.4). Catalysed by 2-oxoisovalerate dehydrogenase E1 component: METESE_05910, METESE_27380.
* Links 2-Methyl-1-hydroxypropyl-ThPP + Enzyme N6-(lipoyl)lysine and Thiamin diphosphate + [Dihydrolipoyllysine-residue (2-methylpropanoyl)transferase] S-(2-methylpropanoyl)dihydrolipoyllysine. 2-Methyl-1-hydroxypropyl-ThPP + Enzyme N6-(lipoyl)lysine <=> [Dihydrolipoyllysine-residue (2-methylpropanoyl)transferase] S-(2-methylpropanoyl)dihydrolipoyllysine + Thiamin diphosphate (R07600, EC 1.2.4.4). Catalysed by 2-oxoisovalerate dehydrogenase E1 component: METESE_05910, METESE_27380.
* Links Thiamin diphosphate + 4-Methyl-2-oxopentanoate and 3-Methyl-1-hydroxybutyl-ThPP. 4-Methyl-2-oxopentanoate + Thiamin diphosphate <=> 3-Methyl-1-hydroxybutyl-ThPP + CO2 (R07601, EC 1.2.4.4). Catalysed by 2-oxoisovalerate dehydrogenase E1 component: METESE_05910, METESE_27380.
* Links 3-Methyl-1-hydroxybutyl-ThPP + Enzyme N6-(lipoyl)lysine and Thiamin diphosphate + [Dihydrolipoyllysine-residue (2-methylpropanoyl)transferase] S-(3-methylbutanoyl)dihydrolipoyllysine. 3-Methyl-1-hydroxybutyl-ThPP + Enzyme N6-(lipoyl)lysine <=> [Dihydrolipoyllysine-residue (2-methylpropanoyl)transferase] S-(3-methylbutanoyl)dihydrolipoyllysine + Thiamin diphosphate (R07602, EC 1.2.4.4). Catalysed by 2-oxoisovalerate dehydrogenase E1 component: METESE_05910, METESE_27380.
* Links Thiamin diphosphate + (S)-3-Methyl-2-oxopentanoic acid and 2-Methyl-1-hydroxybutyl-ThPP. (S)-3-Methyl-2-oxopentanoic acid + Thiamin diphosphate <=> 2-Methyl-1-hydroxybutyl-ThPP + CO2 (R07603, EC 1.2.4.4). Catalysed by 2-oxoisovalerate dehydrogenase E1 component: METESE_05910, METESE_27380.
* Links 2-Methyl-1-hydroxybutyl-ThPP + Enzyme N6-(lipoyl)lysine and Thiamin diphosphate + [Dihydrolipoyllysine-residue (2-methylpropanoyl)transferase] S-(2-methylbutanoyl)dihydrolipoyllysine. 2-Methyl-1-hydroxybutyl-ThPP + Enzyme N6-(lipoyl)lysine <=> [Dihydrolipoyllysine-residue (2-methylpropanoyl)transferase] S-(2-methylbutanoyl)dihydrolipoyllysine + Thiamin diphosphate (R07604, EC 1.2.4.4). Catalysed by 2-oxoisovalerate dehydrogenase E1 component: METESE_05910, METESE_27380.
* [Dihydrolipoyllysine-residue succinyltransferase] S-glutaryldihydrolipoyllysine => Enzyme N6-(dihydrolipoyl)lysine + Glutaryl-CoA. Glutaryl-CoA + Enzyme N6-(dihydrolipoyl)lysine <=> CoA + [Dihydrolipoyllysine-residue succinyltransferase] S-glutaryldihydrolipoyllysine (R02571, EC 2.3.1.61). Catalysed by 2-oxoglutarate dehydrogenase E2 component (dihydrolipoamide succinyltransferase): METESE_15030.
* [Dihydrolipoyllysine-residue succinyltransferase] S-succinyldihydrolipoyllysine => Succinyl-CoA + Enzyme N6-(dihydrolipoyl)lysine. Succinyl-CoA + Enzyme N6-(dihydrolipoyl)lysine <=> CoA + [Dihydrolipoyllysine-residue succinyltransferase] S-succinyldihydrolipoyllysine (R02570, EC 2.3.1.61). Catalysed by 2-oxoglutarate dehydrogenase E2 component (dihydrolipoamide succinyltransferase): METESE_15030.

[Modules complete in this genome]
* Glycine cleavage system (M00621)
* Pyruvate oxidation, pyruvate => acetyl-CoA (M00307)
* Lipoic acid biosynthesis, plants and bacteria, octanoyl-ACP => dihydrolipoyl-E2/H (M00881)
